One subsystem of EMBL GEMs Marinobacter lutaoensis T5054, a genome-scale metabolic model of Marinobacter lutaoensis T5054: 68 reactions and 3 genes.
The model file names no subsystems; reactions are grouped by the subsystem or pathway that their identifiers have in BiGG, VMH, KEGG or MetaCyc, so a group may be only a fragment of its pathway.

reaction | equation | compartment | EC | gene rule | PMID
LalaDgluMdap (tripeptide) transport via diffusion (extracellular to periplasm) | L-alanine-D-glutamate-meso-2,6-diaminoheptanedioate [extracellular space] ⇌ L-alanine-D-glutamate-meso-2,6-diaminoheptanedioate [periplasm] | several | - | - | -
LalaDgluMdapDala (pentapeptide) transport via diffusion (extracellular to periplasm) | L-alanine-D-glutamate-meso-2,6-diaminoheptanedioate-D-alanine [extracellular space] ⇌ L-alanine-D-glutamate-meso-2,6-diaminoheptanedioate-D-alanine [periplasm] | several | - | - | -
Acetoacetate transport via diffusion (extracellular to periplasm) | Acetoacetate [extracellular space] ⇌ Acetoacetate [periplasm] | several | - | - | -
Acetate transport via diffusion (extracellular to periplasm) | Acetate [extracellular space] ⇌ Acetate [periplasm] | several | - | WP_076723125.1 or WP_076725037.1 | -
Adenine transport via diffusion (extracellular to periplasm) | Adenine [extracellular space] ⇌ Adenine [periplasm] | several | - | - | -
D-alanyl-D-alanine (DalaDala) transport via diffusion (extracellular to periplasm) | D-Alanyl-D-alanine [extracellular space] ⇌ D-Alanyl-D-alanine [periplasm] | several | - | - | -
L-asparagine transport via diffusion (extracellular to periplasm) | L-Asparagine [extracellular space] ⇌ L-Asparagine [periplasm] | several | - | - | -
Butyrate transport via diffusion (extracellular to periplasm) | Butyrate (n-C4:0) [extracellular space] ⇌ Butyrate (n-C4:0) [periplasm] | several | - | WP_076723125.1 or WP_076725037.1 | -
Calcium (Ca+2) transport via diffusion (extracellular to periplasm) | Calcium [extracellular space] ⇌ Calcium [periplasm] | several | 3.6.3.8 | WP_076723125.1 or WP_076725037.1 | -
Cadmium (Cd+2) transport via diffusion (extracellular to periplasm) | Cadmium [extracellular space] ⇌ Cadmium [periplasm] | several | - | WP_076723125.1 or WP_076725037.1 | -
Choline transport via diffusion (extracellular to periplasm) | Choline [extracellular space] ⇌ Choline [periplasm] | several | - | - | -
Chloride (Cl-1) transport via diffusion (extracellular to periplasm) | Chloride [extracellular space] ⇌ Chloride [periplasm] | several | - | WP_076723125.1 or WP_076725037.1 | -
CO2 transport via diffusion (extracellular to periplasm) | CO2 [extracellular space] ⇌ CO2 [periplasm] | several | - | WP_076723125.1 or WP_076725037.1 | -
Cobalt (Co+2) transport via diffusion (extracellular to periplasm) | Co2+ [extracellular space] ⇌ Co2+ [periplasm] | several | - | WP_076723125.1 or WP_076725037.1 | -
Cytosine transport via diffusion (extracellular to periplasm) | Cytosine [extracellular space] ⇌ Cytosine [periplasm] | several | - | - | -
Copper (Cu+2) transport via diffusion (extracellular to periplasm) | Cu2+ [extracellular space] ⇌ Cu2+ [periplasm] | several | - | WP_076723125.1 or WP_076725037.1 | -
Copper (Cu+1) transport via diffusion (extracellular to periplasm) | Cu+ [extracellular space] ⇌ Cu+ [periplasm] | several | - | WP_076723125.1 or WP_076725037.1 | -
L-cysteine transport via diffusion (extracellular to periplasm) | L-Cysteine [extracellular space] ⇌ L-Cysteine [periplasm] | several | - | - | -
Decanoate transport via diffusion (extracellular to periplasm) | Decanoate (n-C10:0) [extracellular space] ⇌ Decanoate (n-C10:0) [periplasm] | several | - | - | -
Ethanol transport via diffusion (extracellular to periplasm) | Ethanol [extracellular space] ⇌ Ethanol [periplasm] | several | - | WP_076723125.1 or WP_076725037.1 | -
Iron (II) transport via diffusion (extracellular to periplasm) | Fe2+ [extracellular space] ⇌ Fe2+ [periplasm] | several | - | WP_076723125.1 or WP_076725037.1 | -
Iron (III) transport via diffusion (extracellular to periplasm) | Fe3+ [extracellular space] ⇌ Fe3+ [periplasm] | several | - | WP_076723125.1 or WP_076725037.1 | -
Formamide transport via diffusion extracellular to periplasm | Formamide [extracellular space] ⇌ Formamide [periplasm] | several | - | - | -
Formate transport via diffusion (extracellular to periplasm) | Formate [extracellular space] ⇌ Formate [periplasm] | several | - | WP_076723125.1 or WP_076725037.1 | -
Glycero-3-phosphoethanolamine transport via diffusion (extracellular to periplasm) | Sn-Glycero-3-phosphoethanolamine [extracellular space] ⇌ Sn-Glycero-3-phosphoethanolamine [periplasm] | several | - | - | -
Glycerophoglycerol transport via diffusion (extracellular to periplasm) | Glycerophosphoglycerol [extracellular space] ⇌ Glycerophosphoglycerol [periplasm] | several | - | - | -
Glucose transport via diffusion (extracellular to periplasm) | D-Glucose [extracellular space] ⇌ D-Glucose [periplasm] | several | - | - | -
D-glucuronat transport via diffusion (extracellular to periplasm) | D-Glucuronate [extracellular space] ⇌ D-Glucuronate [periplasm] | several | - | WP_076723125.1 or WP_076725037.1 | -
L-glutamine transport via diffusion (extracellular to periplasm) | L-Glutamine [extracellular space] ⇌ L-Glutamine [periplasm] | several | - | - | -
Glycerol-3-phosphate transport via diffusion (extracellular to periplasm) | Glycerol 3-phosphate [extracellular space] ⇌ Glycerol 3-phosphate [periplasm] | several | - | - | -
Glycerol transport via diffusion (extracellular to periplasm) | Glycerol [extracellular space] ⇌ Glycerol [periplasm] | several | - | WP_076723125.1 or WP_076725037.1 | -
Glycine transport via diffusion (extracellular to periplasm) | Glycine [extracellular space] ⇌ Glycine [periplasm] | several | - | - | -
Glutathione transport via diffusion (extracellular to periplasm) | Reduced glutathione [extracellular space] ⇌ Reduced glutathione [periplasm] | several | - | - | -
H2O transport via diffusion (extracellular to periplasm) | H2O [extracellular space] ⇌ H2O [periplasm] | several | - | WP_076723125.1 or WP_076725037.1 or WP_076725912.1 (can also be spontaneous) | -
H2s transport via diffusion (extracellular to periplasm) | Hydrogen sulfide [extracellular space] ⇌ Hydrogen sulfide [periplasm] | several | - | - | -
Hydrogen transport via diffusion (extracellular to periplasm) | H2 [extracellular space] ⇌ H2 [periplasm] | several | - | WP_076723125.1 or WP_076725037.1 | -
L-histidine transport via diffusion (extracellular to periplasm) | L-Histidine [extracellular space] ⇌ L-Histidine [periplasm] | several | - | - | -
Proton transport via diffusion (extracellular to periplasm) | H+ [extracellular space] ⇌ H+ [periplasm] | several | - | WP_076723125.1 or WP_076725037.1 | -
Hypoxanthine transport via diffusion (extracellular to periplasm) | Hypoxanthine [extracellular space] ⇌ Hypoxanthine [periplasm] | several | - | WP_076723125.1 or WP_076725037.1 | -
L-isoleucine transport via diffusion (extracellular to periplasm) | L-Isoleucine [extracellular space] ⇌ L-Isoleucine [periplasm] | several | - | WP_076723125.1 or WP_076725037.1 | -
Isethionate transport via diffusion (extracellular to periplasm) | Isethionic acid [extracellular space] ⇌ Isethionic acid [periplasm] | several | - | WP_076723125.1 or WP_076725037.1 | -
Potassium transport via diffusion (extracellular to periplasm) | Potassium [extracellular space] ⇌ Potassium [periplasm] | several | - | WP_076723125.1 or WP_076725037.1 | -
L-leucine transport via diffusion (extracellular to periplasm) | L-Leucine [extracellular space] ⇌ L-Leucine [periplasm] | several | - | WP_076723125.1 or WP_076725037.1 | -
L-lysine transport via diffusion (extracellular to periplasm) | L-Lysine [extracellular space] ⇌ L-Lysine [periplasm] | several | - | WP_076723125.1 or WP_076725037.1 | -
Methanol transport via diffusion (extracellular to periplasm) | Methanol [extracellular space] ⇌ Methanol [periplasm] | several | - | WP_076723125.1 or WP_076725037.1 | -
L-methionine transport via diffusion (extracellular to periplasm) | L-Methionine [extracellular space] ⇌ L-Methionine [periplasm] | several | - | - | -
Magnesium (Mg+2) transport via diffusion (extracellular to periplasm) | Magnesium [extracellular space] ⇌ Magnesium [periplasm] | several | - | WP_076723125.1 or WP_076725037.1 | -
Manganese (Mn+2) transport via diffusion (extracellular to periplasm) | Mn2+ [extracellular space] ⇌ Mn2+ [periplasm] | several | - | WP_076723125.1 or WP_076725037.1 | -
Molybdate transport via diffusion (extracellular to periplasm) | Molybdate [extracellular space] ⇌ Molybdate [periplasm] | several | - | WP_076723125.1 or WP_076725037.1 | -
Methanesulfonate transport via diffusion (extracellular to periplasm) | Methanesulfonate [extracellular space] ⇌ Methanesulfonate [periplasm] | several | - | WP_076723125.1 or WP_076725037.1 | -
Sodium transport via diffusion (extracellular to periplasm) | Sodium [extracellular space] ⇌ Sodium [periplasm] | several | - | WP_076723125.1 or WP_076725037.1 | -
Ammonia transport via diffusion (extracellular to periplasm) | Ammonium [extracellular space] ⇌ Ammonium [periplasm] | several | - | WP_076723125.1 or WP_076725037.1 (can also be spontaneous) | -
Nickel transport via diffusion (extracellular to periplasm) | Nickel [extracellular space] ⇌ Nickel [periplasm] | several | - | WP_076723125.1 or WP_076725037.1 | -
Nitrite transport via diffusion (extracellular to periplasm) | Nitrite [extracellular space] ⇌ Nitrite [periplasm] | several | - | WP_076723125.1 or WP_076725037.1 | -
Nitrate transport via diffusion (extracellular to periplasm) | Nitrate [extracellular space] ⇌ Nitrate [periplasm] | several | - | WP_076723125.1 or WP_076725037.1 | -
Octanoate transport via diffusion (extracellular to periplasm) | Octanoate (n-C8:0) [extracellular space] ⇌ Octanoate (n-C8:0) [periplasm] | several | - | - | -
Phosphate transport via diffusion (extracellular to periplasm) | Phosphate [extracellular space] ⇌ Phosphate [periplasm] | several | - | WP_076723125.1 or WP_076725037.1 | -
Propionate transport via diffusion | Propionate (n-C3:0) [extracellular space] ⇌ Propionate (n-C3:0) [periplasm] | several | - | WP_076723125.1 or WP_076725037.1 | -
3-phenylpropionate transport via diffusion (extracellular to periplasm) | Phenylpropanoate [extracellular space] ⇌ Phenylpropanoate [periplasm] | several | - | - | -
L-Prolinylglycine transport via diffusion (extracellular to periplasm) | L-Prolinylglycine [extracellular space] ⇌ L-Prolinylglycine [periplasm] | several | - | - | -
Pyruvate transport via diffusion (extracellular to periplasm) | Pyruvate [extracellular space] ⇌ Pyruvate [periplasm] | several | - | WP_076723125.1 or WP_076725037.1 | -
Ribose transport via diffusion (extracellular to periplasm) | D-Ribose [extracellular space] ⇌ D-Ribose [periplasm] | several | - | - | -
Sulfite transport via diffusion (extracellular to periplasm) | Sulfite [extracellular space] ⇌ Sulfite [periplasm] | several | - | WP_076723125.1 or WP_076725037.1 | -
Sulfate transport via diffusion (extracellular to periplasm) | Sulfate [extracellular space] ⇌ Sulfate [periplasm] | several | - | WP_076723125.1 or WP_076725037.1 | -
Spermidine transport via diffusion (extracellular to periplasm) | Spermidine [extracellular space] ⇌ Spermidine [periplasm] | several | - | - | -
Thiosulfate transport via diffusion (extracellular to periplasm) | Thiosulfate [extracellular space] ⇌ Thiosulfate [periplasm] | several | - | WP_076723125.1 or WP_076725037.1 | -
L-valine transport via diffusion (extracellular to periplasm) | L-Valine [extracellular space] ⇌ L-Valine [periplasm] | several | - | WP_076723125.1 or WP_076725037.1 | -
Zinc (Zn+2) transport via diffusion (extracellular to periplasm) | Zinc [extracellular space] ⇌ Zinc [periplasm] | several | - | WP_076723125.1 or WP_076725037.1 | -

Genes: WP_076723125.1, WP_076725037.1, WP_076725912.1

Subsystem: Transport, Outer Membrane Porin